Proline degradation in Yimella cx-51

Genome GCF_017654605.1 (Actinomycetota); 2 of 2 orthologous groups present.

- AdhE, Succinate-semialdehyde dehydrogenase (COG1012; EC 1.2.1.16): J5M86_RS00650 (WP_188061698.1, 496 aa), J5M86_RS00855 (WP_244328405.1, 567 aa), J5M86_RS03540 (WP_188061618.1, 537 aa), J5M86_RS03605 (WP_188061608.1, 507 aa), J5M86_RS03950 (WP_188061542.1, 296 aa), J5M86_RS03955 (WP_188061541.1, 483 aa), J5M86_RS04615 (WP_188060355.1, 542 aa), J5M86_RS05275 (WP_208965109.1, 480 aa), J5M86_RS05320 (WP_188060180.1, 483 aa), J5M86_RS13275 (WP_188058995.1, 512 aa), J5M86_RS13775 (WP_188058910.1, 499 aa)
- PutA, Proline dehydrogenase (COG0506; EC 1.5.5.2): J5M86_RS02325 (WP_188059942.1, 305 aa)
